Organism: Zea mays
Source: MapMan bin assignment (PLAZA 5.0)

IRE1-bZIP60 pathway (19):
- LOC103651416 (DUF538 family protein)
- LOC103650536 (uncharacterized LOC103650536)
- Zm00001eb277840
- LOC103645824 (Os07g0120600-like protein)
- Zm00001eb067860
- LOC100280864 (uncharacterized LOC100280864)
- LOC100276192 (DUF538 family protein)
- LOC103631895 (Os07g0120600-like protein)
- Zm00001eb028590
- LOC103647662 (serine/threonine-protein kinase/endoribonuclease IRE1)
- Zm00001eb067880
- LOC100276523 (uncharacterized LOC100276523)
- LOC103645826 (uncharacterized LOC103645826)
- Zm00001eb338360
- LOC100276059 (uncharacterized LOC100276059)
- LOC103645823 (uncharacterized LOC103645823)
- LOC100278076 (uncharacterized LOC100278076)
- LOC103633114 (serine/threonine-protein kinase/endoribonuclease IRE1)
- LOC103631894 (Os07g0120600-like protein)

S1P/S2P-bZIP17/28 pathway (6):
- LOC100272369 (Peptidase M50 family protein)
- LOC100273212 (BAG family molecular chaperone regulator 7)
- LOC100281685 (uncharacterized LOC100281685)
- LOC100283684 (IQ calmodulin-binding motif family protein)
- LOC100285782 (uncharacterized LOC100285782)
- LOC103638020 (subtilisin-like protease SBT6.1)

MapMan bin: Multi-process regulation > UPR (Unfolded Protein Response) signalling
Identifier: 27.11
Parent bin: Multi-process regulation
Child terms with annotated genes: Multi-process regulation > UPR (Unfolded Protein Response) signalling > IRE1-bZIP60 pathway (19); Multi-process regulation > UPR (Unfolded Protein Response) signalling > S1P/S2P-bZIP17/28 pathway (6)
